A KEGG organism pathway
Organism: Candidatus Kaistella beijingensis (Prokaryotes > Bacteria > Bacteroidota > Kaistella)
Derived from the reference map by orthology, which does not show that the pathway is active here.

Genes:
  J4771_02045: tRNA-Met [K14230]
  J4771_03130: tRNA-Ile [K14230]
  J4771_11755: tRNA-Met [K14230]
  dnaK (J4771_05700): molecular chaperone DnaK [K04043]
  groL (J4771_10945): chaperonin GroEL [K04077; EC 5.6.1.7]

The pathway described above: Integrated stress response (ISR) signaling pathway - Candidatus Kaistella beijingensis
KEGG pathway kbe04156
Class: Cellular Processes > Cell growth and death
